Protein translocation > peroxisome > PEX19 insertion system
Chara braunii, MapMan bin assignment (PLAZA 5.0)

Identifier: 23.4.2
Parent bin: Protein translocation > peroxisome
Child terms with annotated genes: Protein translocation > peroxisome > PEX19 insertion system > chaperone component PEX19 (1); Protein translocation > peroxisome > PEX19 insertion system > membrane anchor component PEX3 (1); Protein translocation > peroxisome > PEX19 insertion system > PEX3-recruiting component PEX16 (1)

Protein translocation > peroxisome > PEX19 insertion system > chaperone component PEX19 (1):
CBR_g22421

Protein translocation > peroxisome > PEX19 insertion system > membrane anchor component PEX3 (1):
CBR_g38112

Protein translocation > peroxisome > PEX19 insertion system > PEX3-recruiting component PEX16 (1):
CBR_g3181
